Organism: Vreelandella glaciei. Proteins placed by automatic annotation (unreviewed entries).

Member: dTDP-4-dehydrorhamnose 3,5-epimerase (EC 5.1.3.13). Genes: rfbC (HZS80_12050, A0A7Z0LTX3)
  dTDP-4-dehydro-6-deoxy-alpha-D-glucose = dTDP-4-dehydro-beta-L-rhamnose [RHEA:16969]
Member: dTDP-4-dehydrorhamnose reductase (EC 1.1.1.133). Genes: rfbD (HZS80_12060, A0A7Z0LTT8)
  dTDP-beta-L-rhamnose + NADP(+) = dTDP-4-dehydro-beta-L-rhamnose + NADPH + H(+) [RHEA:21796]

Pathway: dTDP-L-rhamnose biosynthesis (carbohydrate biosynthesis) in Vreelandella glaciei.
